One subsystem of AGORA2 Corynebacterium ureicelerivorans DSM 45051, a genome-scale metabolic model of Corynebacterium ureicelerivorans DSM 45051, version 2.01: 130 reactions and 104 genes.

- ATP + H2O → ADP + H+ + phosphate in the cytosol. Demand for ATP, Cytosolic, no gene assigned.
- → DNA replication in the cytosol. DNA replication, encoded by g.244935.CDS.1135 and unknown gene and g.244935.CDS.1542 and unknown gene and g.244935.CDS.1646 and g.244935.CDS.1316 and unknown genes and g.244935.CDS.888 and g.244935.CDS.1917 and (g.244935.CDS.870 or g.244935.CDS.1859) and g.244935.CDS.1295 and g.244935.CDS.682 and g.244935.CDS.553 and g.244935.CDS.1202 and g.244935.CDS.507 and (g.244935.CDS.1019 or g.244935.CDS.617) and g.244935.CDS.817 and unknown gene and g.244935.CDS.63 and g.244935.CDS.125 and (g.244935.CDS.2202 or g.244935.CDS.57 or g.244935.CDS.1815 or g.244935.CDS.395 or g.244935.CDS.2153) and unknown gene.
- → Protein biosynthesis in the cytosol. Protein biosynthesis, encoded by g.244935.CDS.883 and g.244935.CDS.1879 and g.244935.CDS.22 and unknown gene and g.244935.CDS.1987 and g.244935.CDS.488 and g.244935.CDS.1364 and g.244935.CDS.994 and g.244935.CDS.1392 and g.244935.CDS.386 and g.244935.CDS.546 and g.244935.CDS.1486 and g.244935.CDS.868 and unknown gene and g.244935.CDS.42 and g.244935.CDS.628 and g.244935.CDS.406 and g.244935.CDS.204 and g.244935.CDS.265 and g.244935.CDS.60 and g.244935.CDS.1131 and g.244935.CDS.127 and g.244935.CDS.120 and g.244935.CDS.332 and g.244935.CDS.155 and unknown gene and g.244935.CDS.191 and g.244935.CDS.869 and g.244935.CDS.2040 and g.244935.CDS.2166 and g.244935.CDS.1836 and g.244935.CDS.859 and g.244935.CDS.1877 and g.244935.CDS.2051 and g.244935.CDS.378 and g.244935.CDS.322 and g.244935.CDS.494 and g.244935.CDS.1107 and g.244935.CDS.78 and g.244935.CDS.2188 and g.244935.CDS.68 and g.244935.CDS.1030 and g.244935.CDS.664 and g.244935.CDS.1017 and g.244935.CDS.991 and g.244935.CDS.1208 and g.244935.CDS.1787 and g.244935.CDS.627 and g.244935.CDS.1257 and unknown gene and g.244935.CDS.1320 and g.244935.CDS.359 and g.244935.CDS.1759 and g.244935.CDS.1187 and g.244935.CDS.1893 and g.244935.CDS.1457 and g.244935.CDS.336 and g.244935.CDS.1672 and g.244935.CDS.498 and g.244935.CDS.31 and unknown gene and g.244935.CDS.1281 and g.244935.CDS.136 and g.244935.CDS.167 and g.244935.CDS.680 and g.244935.CDS.1627 and g.244935.CDS.1318 and g.244935.CDS.1797 and g.244935.CDS.400 and g.244935.CDS.266 and g.244935.CDS.86 and g.244935.CDS.43 and g.244935.CDS.1004 and g.244935.CDS.1612 and g.244935.CDS.1801 and g.244935.CDS.2126 and g.244935.CDS.555.
- → RNA transcription in the cytosol. RNA transcription, encoded by g.244935.CDS.2222 and g.244935.CDS.1168 and g.244935.CDS.1098 and unknown gene and g.244935.CDS.644 and g.244935.CDS.268 and g.244935.CDS.1498 and unknown gene and g.244935.CDS.504 and unknown genes and g.244935.CDS.1450 and g.244935.CDS.2192.
Boundary reactions, cytosol, leaves the system: 4-Hydroxy-benzyl alcohol; 5-Methylthio-D-ribose; Biotin; L-homocysteine; KDO(2)-lipid IV(A) with laurate; teichuronic acid (GlcA + GalNac, 45 repeating unit).
Boundary reactions, cytosol, both ways: 4,5-dihydroxy-2,3-pentanedione; Produced biomass; Peptidoglycan polymer (n-1 subunits).
Boundary reactions, extracellular space, both ways: meso-2,6-Diaminoheptanedioate; 2-Demethylmenaquinone 8; L-dopa; 4-Aminobenzoate; 5-hydroxy-L-tryptophan; Citrate-Mg; Acetate; N-acetyl-D-glucosamine; (R)-Acetoin; Adenosylcobalamin; L-alanine; L-alanyl-L-aspartate; L-alanyl-L-glutamine; L-alanyl-L-glutamate; L-alanylglycine; L-alanyl-L-histidine; L-alanyl-L-leucine; L-alanyl-L-threonine; Arbutin; L-arginine; arsenite; arsenate; L-aspartate; Biotin; benzoate; Benzamide; calcium(2+); Cob(I)alamin; Cob(II)alamin; Cadmium; L-cysteinylglycine; Choline; Citrate; Chloride; Carbon dioxide; Co2+; Cu2+; Dopamine; Fe2+; Fe3+; Formate; D-Fructose; galactitol; D-Glucosamine; glycolaldehyde; D-glucose; L-glutamine; L-glutamate; Glycyl-L-asparagine; Glycyl-L-aspartate; Glycerol 3-phosphate; Gly-Cys; Glycyl-L-glutamine; Glycyl-L-glutamate; Glycylleucine; Glycyl-L-methionine; Glycylphenylalanine; Glycylproline; Glycyl-L-tyrosine; Guanine; proton; Water; Hg2+; L-histidine; Hypoxanthine; L-isoleucine; potassium; L-lactate; L-leucine; Maltose; D-Mannose; D-Methionine; L-methionine; L-methionyl-L-alanine; L-Methionine Sulfoxide; magnesium; Mn2+; D-Mannitol; Menaquinone 8; Sodium; Nicotinamide; Ammonium; O2; octadecanoate (n-C18:0); Ornithine; oxalate(2-); Lead; L-phenylalanine; Protoheme; hydrogenphosphate; Diphosphate; L-proline; Pyridoxamine; Pyridoxal; Pyridoxine; Ubiquinone-8; D-ribose; Salicin; D-glucitol; L-serine; Siroheme; sulfate; Spermidine; Serotonin; Succinate; Sucrose; Thiamin; Thymidine; Trehalose; L-tryptophan; Tryptamine; L-tyrosine; uracil; Urea; L-valine; aldehydo-D-xylose; Zinc.

Subsystem: Exchange/demand reaction